Aminoacyl-tRNA biosynthesis in unclassified Olsenella (metagenomic species pangenome msp_1607c)
Subsystem of Gut microbiome atlas model msp_1607c, a genome-scale metabolic model of unclassified Olsenella (metagenomic species pangenome msp_1607c). It holds 5 reactions.
The model file names no subsystems; reactions are grouped by the subsystem or pathway that their identifiers have in BiGG, VMH, KEGG or MetaCyc, so a group may be only a fragment of its pathway.

- ATP + Glycine + H+ + tRNA(Gly) => PPi + AMP + Glycyl-tRNA(Gly) in the cytosol. Glycine:tRNA(Gly) ligase (AMP-forming) (EC 6.1.1.14), no gene assigned.
- ATP + H+ + L-Isoleucine + tRNA(Ile) => PPi + AMP + L-Isoleucyl-tRNA(Ile) in the cytosol. L-Isoleucine:tRNA(Ile) ligase (AMP-forming) (EC 6.1.1.5), no gene assigned.
- ATP + L-Methionine + H+ + tRNA(Met) => PPi + AMP + L-Methionyl-tRNA in the cytosol. L-Methionine:tRNAMet ligase (AMP-forming) (EC 6.1.1.10), no gene assigned.
- ATP + L-Serine + tRNA(Ser) => PPi + AMP + L-Seryl-tRNA(Ser) in the cytosol. L-Serine:tRNA(Ser) ligase (AMP-forming) (EC 6.1.1.11), no gene assigned.
- ATP + H+ + L-Valine + tRNA(Val) => PPi + AMP + L-Valyl-tRNA(Val) in the cytosol. L-Valine:tRNAVal ligase (AMP-forming) (EC 6.1.1.9), no gene assigned.